FAD biosynthesis in Persephonella hydrogeniphila

Class: Cofactor biosynthesis. Proteins placed by automatic annotation (unreviewed entries).

Sub-pathway: FAD from FMN
Step 1 of 1: FAD synthase (EC 2.7.7.2); riboflavin kinase (EC 2.7.1.26). Genes: SAMN06265182_0644 (A0A285NA41)
  FMN + ATP + H(+) = FAD + diphosphate [RHEA:17237]
  riboflavin + ATP = FMN + ADP + H(+) [RHEA:14357]
